Organism: Reichenbachiella agariperforans. Proteins placed by automatic annotation (unreviewed entries).

Sub-pathway: L-lysine from L-alpha-aminoadipate (fungal route)
Step 3 of 3: saccharopine dehydrogenase (NAD(+), L-lysine-forming) (EC 1.5.1.7). Genes: SAMN04488028_102184 (A0A1M6NB60)
  L-saccharopine + NAD(+) + H2O = L-lysine + 2-oxoglutarate + NADH + H(+) [RHEA:12440]

Pathway: L-lysine biosynthesis via AAA pathway (amino-acid biosynthesis) in Reichenbachiella agariperforans.
